Molybdopterin biosynthesis in Anaerosphaera multitolerans

Class: Cofactor biosynthesis. Proteins placed by automatic annotation (unreviewed entries).

Member: molybdopterin molybdotransferase (EC 2.10.1.1). Genes: EF514_09065 (A0A437S550)
  adenylyl-molybdopterin + molybdate = Mo-molybdopterin + AMP + H(+) [RHEA:35047]
Member: GTP 3',8-cyclase (EC 4.1.99.22). Genes: moaA (EF514_09075, A0A437S5D6)
  GTP + AH2 + S-adenosyl-L-methionine = (8S)-3',8-cyclo-7,8-dihydroguanosine 5'-triphosphate + 5'-deoxyadenosine + L-methionine + A + H(+) [RHEA:49576]
Member: cyclic pyranopterin monophosphate synthase (EC 4.6.1.17). Genes: moaC (EF514_09070, A0A437S528)
  (8S)-3',8-cyclo-7,8-dihydroguanosine 5'-triphosphate = cyclic pyranopterin phosphate + diphosphate [RHEA:49580]
Other members. Genes: EF514_09085 (A0A437S558)
